Organism: Catellicoccus marimammalium M35/04/3. Proteins placed by automatic annotation (unreviewed entries).

Member: purine-nucleoside phosphorylase (EC 2.4.2.1). Genes: C683_0889 (K8ZNF5)
  a purine 2'-deoxy-D-ribonucleoside + phosphate = a purine nucleobase + 2-deoxy-alpha-D-ribose 1-phosphate [RHEA:36431]

Pathway: purine nucleoside salvage (purine metabolism) in Catellicoccus marimammalium M35/04/3.
